EMBL GEMs Micromonospora yangpuensis DSM 45577: Nucleotide Salvage Pathway
Organism: Micromonospora yangpuensis DSM 45577
94 reactions and 68 genes.
The model file names no subsystems; reactions are grouped by the subsystem or pathway that their identifiers have in BiGG, VMH, KEGG or MetaCyc, so a group may be only a fragment of its pathway.

- AMP + ATP <-> 2 ADP in the cytosol. Adenylate kinase (EC 2.7.4.3), encoded by WP_007073015.1.
- AMP + GTP <-> ADP + GDP in the cytosol. Adentylate kinase (GTP) (EC 2.7.4.4), encoded by WP_007073015.1.
- ATP -> CAMP + Diphosphate in the cytosol. Adenylate cyclase (EC 4.6.1.1), encoded by WP_091442941.1 or WP_091444352.1 or WP_091445182.1 or WP_091446334.1.
- CAMP + H2O -> AMP + H+ in the cytosol. 3',5'-cyclic-nucleotide phosphodiesterase (EC 3.1.4.53), encoded by WP_091435409.1.
- 2 ATP + H+ -> P1,P4-Bis(5'-adenosyl) tetraphosphate + Diphosphate in the cytosol. Ap4A synthetase (EC 2.7.7), encoded by WP_091445015.1.
- P1,P4-Bis(5'-adenosyl) tetraphosphate + H2O -> 2 ADP + 2 H+ in the cytosol. Ap4A hydrolase (EC 3.6.1.41), encoded by WP_091434860.1.
- ATP + H+ + H2O -> ITP + Ammonium in the cytosol. ATP amine hydrolysis (spontaneous) (EC 3.5.4.18), spontaneous (no gene).
- AMP + ITP <-> ADP + IDP in the cytosol. Adentylate kinase (ITP), encoded by WP_007073015.1.
- H2O + ITP -> H+ + IDP + Phosphate in the cytosol. Nucleoside-triphosphatase (ITP) (EC 3.6.1.5), encoded by WP_091447280.1.
- H2O + ITP -> H+ + IMP + Diphosphate in the cytosol. Nucleoside triphosphate pyrophosphorylase (itp) (EC 3.6.1.8), encoded by WP_091435131.1.
- H2O + IMP -> Inosine + Phosphate in the cytosol. 5'-nucleotidase (IMP) (EC 3.1.3.5), encoded by WP_091437479.1.
- Inosine + Phosphate <-> Hypoxanthine + Alpha-D-Ribose 1-phosphate in the cytosol. Purine-nucleoside phosphorylase (Inosine) (EC 2.4.2.15), encoded by WP_091445272.1.
- H2O + Hypoxanthine + Nicotinamide adenine dinucleotide -> H+ + Nicotinamide adenine dinucleotide - reduced + Xanthine in the cytosol. Hypoxanthine dehydrogenase (EC 1.17.1.4), encoded by WP_091438137.1.
- Phosphate + Xanthosine <-> Alpha-D-Ribose 1-phosphate + Xanthine in the cytosol. Purine-nucleoside phosphorylase (Xanthosine) (EC 2.4.2.1), encoded by WP_091445272.1.
- Adenosine + Phosphate <-> Adenine + Alpha-D-Ribose 1-phosphate in the cytosol. Purine-nucleoside phosphorylase (Adenosine) (EC 2.4.2.1), encoded by WP_091445272.1.
- Adenine + 5-Phospho-alpha-D-ribose 1-diphosphate -> AMP + Diphosphate in the cytosol. Adenine phosphoribosyltransferase (EC 2.4.2.8), encoded by WP_077936271.1 or WP_091436538.1 or WP_091445708.1.
- Deoxyadenosine + Phosphate <-> 2-Deoxy-D-ribose 1-phosphate + Adenine in the cytosol. Purine-nucleoside phosphorylase (Deoxyadenosine) (EC 2.4.2.1), encoded by WP_091445272.1.
- Deoxyuridine + Phosphate <-> 2-Deoxy-D-ribose 1-phosphate + Uracil in the cytosol. Deoxyuridine phosphorylase (EC 2.4.2.4), encoded by WP_091445272.1.
- Deoxyguanosine + Phosphate <-> 2-Deoxy-D-ribose 1-phosphate + Guanine in the cytosol. Purine-nucleoside phosphorylase (Deoxyguanosine) (EC 2.4.2.4), encoded by WP_091445272.1.
- Deoxyinosine + Phosphate <-> 2-Deoxy-D-ribose 1-phosphate + Hypoxanthine in the cytosol. Purine-nucleoside phosphorylase (Deoxyinosine) (EC 2.4.2.4), encoded by WP_091445272.1.
- Phosphate + Thymidine <-> 2-Deoxy-D-ribose 1-phosphate + Thymine in the cytosol. Thymidine phosphorylase (EC 2.4.2.4), encoded by WP_091445947.1.
- Hypoxanthine + 5-Phospho-alpha-D-ribose 1-diphosphate -> IMP + Diphosphate in the cytosol. Hypoxanthine phosphoribosyltransferase (Hypoxanthine) (EC 2.4.2.8), encoded by WP_091445077.1.
- Guanine + H+ + H2O -> Ammonium + Xanthine in the cytosol. Guanine deaminase (EC 3.5.4.3), encoded by WP_091433874.1 or WP_091438331.1.
- H2O + Nicotinamide adenine dinucleotide + Xanthine -> H+ + Nicotinamide adenine dinucleotide - reduced + Urate in the cytosol. Xanthine dehydrogenase (EC 1.17.1.4), encoded by WP_091438137.1 or WP_091439503.1.
- Guanine + 5-Phospho-alpha-D-ribose 1-diphosphate -> GMP + Diphosphate in the cytosol. Guanine phosphoribosyltransferase (EC 2.4.2.8), encoded by WP_077936271.1 or WP_091445077.1.
- ATP + GMP <-> ADP + GDP in the cytosol. Guanylate kinase (GMP:ATP) (EC 2.7.4.8), encoded by WP_091436638.1.
- GMP + H2O -> Guanosine + Phosphate in the cytosol. 5'-nucleotidase (GMP) (EC 3.1.3.5), encoded by WP_091437479.1.
- Guanosine + Phosphate <-> Guanine + Alpha-D-Ribose 1-phosphate in the cytosol. Purine-nucleoside phosphorylase (Guanosine) (EC 2.4.2.15), encoded by WP_091445272.1.
- 5-Phospho-alpha-D-ribose 1-diphosphate + Uracil -> Diphosphate + UMP in the cytosol. Uracil phosphoribosyltransferase (EC 2.4.2.9), encoded by WP_091434639.1 or WP_091436623.1.
- H2O + UMP -> Phosphate + Uridine in the cytosol. 5'-nucleotidase (UMP) (EC 3.1.3.5), encoded by WP_091437479.1 or WP_091440266.1 or WP_091440672.1.
- ATP + Uridine -> ADP + H+ + UMP in the cytosol. Uridine kinase  ATPUridine (EC 2.7.1.48), encoded by WP_091443429.1.
- ATP + UMP <-> ADP + UDP in the cytosol. UMP kinase (EC 2.7.4.4), encoded by WP_091435513.1 or WP_091436641.1 or WP_091436757.1.
- GTP + Uridine -> GDP + H+ + UMP in the cytosol. Uridine kinase (GTP:Uridine) (EC 2.7.1.48), encoded by WP_091443429.1.
- Cytosine + H+ + H2O -> Ammonium + Uracil in the cytosol. Cytosine deaminase (EC 3.5.4.1), encoded by WP_091447637.1.
- ATP + CMP <-> ADP + CDP in the cytosol. Cytidylate kinase (CMP) (EC 2.7.4.25), encoded by WP_091436641.1 or WP_091436757.1.
- ATP + CDP <-> ADP + CTP in the cytosol. Nucleoside-diphosphate kinase (ATP:CDP) (EC 2.7.4.6), encoded by WP_091442535.1.
- CTP + H2O -> CDP + H+ + Phosphate in the cytosol. Nucleoside-triphosphatase (CTP) (EC 3.6.1.5), encoded by WP_091447280.1.
- CDP + Reduced thioredoxin -> DCDP + H2O + Oxidized thioredoxin in the cytosol. Ribonucleoside-diphosphate reductase (CDP) (EC 1.17.4.1), encoded by WP_091432453.1 or WP_091434492.1 or (WP_091437482.1 and WP_091437486.1).
- ATP + DCMP <-> ADP + DCDP in the cytosol. Cytidylate kinase (dCMP) (EC 2.7.4.25), encoded by WP_091436641.1 or WP_091436757.1.
- ATP + DCDP <-> ADP + DCTP in the cytosol. Nucleoside-diphosphate kinase (ATP:dCDP) (EC 2.7.4.6), encoded by WP_091442535.1.
- DCTP + H+ + H2O -> DUTP + Ammonium in the cytosol. DCTP deaminase (EC 3.5.4.13), encoded by WP_091432758.1.
- DUTP + H2O -> DUMP + H+ + Diphosphate in the cytosol. DUTP diphosphatase (EC 3.6.1.23), encoded by WP_091434778.1 or WP_091435655.1 or WP_091445610.1.
- DUMP + H2O -> Deoxyuridine + Phosphate in the cytosol. 5'-nucleotidase (dUMP) (EC 3.1.3.89), encoded by WP_091437479.1 or WP_091440266.1 or WP_091440672.1.
- ATP + Deoxyuridine -> ADP + DUMP + H+ in the cytosol. Deoxyuridine kinase (ATP:Deoxyuridine) (EC 2.7.1.21), encoded by WP_091438395.1.
- DUMP + 5,10-Methylenetetrahydrofolate -> 7,8-Dihydrofolate + DTMP in the cytosol. Thymidylate synthase (EC 2.1.1.45), encoded by WP_091435572.1.
- ATP + DTMP <-> ADP + DTDP in the cytosol. DTMP kinase (EC 2.7.4.9), encoded by WP_091434064.1 or WP_091445801.1.
- ATP + DTDP <-> ADP + DTTP in the cytosol. Nucleoside-diphosphate kinase (ATP:dTDP) (EC 2.7.4.6), encoded by WP_091442535.1.
- DTTP + H2O -> DTMP + H+ + Diphosphate in the cytosol. Nucleoside triphosphate pyrophosphorylase (dttp) (EC 3.6.1.19), encoded by WP_091434778.1 or WP_091445610.1.
- DTMP + H2O -> Phosphate + Thymidine in the cytosol. 5'-nucleotidase (dTMP) (EC 3.1.3.89), encoded by WP_091437479.1 or WP_091440266.1 or WP_091440672.1.
- ATP + Thymidine -> ADP + DTMP + H+ in the cytosol. Thymidine kinase (ATP:thymidine) (EC 2.7.1.21), encoded by WP_091434064.1 or WP_091438395.1.
- ATP + DUMP <-> ADP + DUDP in the cytosol. Uridylate kinase (dUMP) (EC 2.7.4.9), encoded by WP_091434064.1.
- ATP + DUDP <-> ADP + DUTP in the cytosol. Nucleoside-diphosphate kinase (ATP:dUDP) (EC 2.7.4.6), encoded by WP_091442535.1.
- DCTP + H2O -> DCMP + H+ + Diphosphate in the cytosol. Nucleoside triphosphate pyrophosphorylase (dctp) (EC 3.6.1.65), encoded by WP_091434778.1 or WP_091443470.1 or WP_091445610.1 or WP_091446106.1.
- DCMP + H2O -> Deoxycytidine + Phosphate in the cytosol. 5'-nucleotidase (dCMP) (EC 3.1.3.89), encoded by WP_091437479.1.
- CTP + H2O -> CMP + H+ + Diphosphate in the cytosol. Nucleoside triphosphate pyrophosphorylase (ctp) (EC 3.6.1.8), encoded by WP_091434778.1 or WP_091443470.1 or WP_091446106.1.
- 2 GTP -> 2 Diphosphate + Cyclic diguanosine monophosphate in the cytosol. Diguanylate cyclase, encoded by WP_091433935.1 or WP_091434125.1 or WP_091434516.1 or WP_091435544.1 or WP_091436205.1 or WP_091439462.1 or WP_091444830.1 or WP_091445687.1 or WP_091446024.1 or WP_091446855.1 or WP_091447628.1 or WP_091447677.1.
- GTP + 2 H2O -> GMP + 2 H+ + 2 Phosphate in the cytosol. GTP diphosphohydrolase (EC 3.6.1.5), encoded by WP_091436540.1.
- GTP + H+ + H2O -> Ammonium + XTP in the cytosol. GTP amine hydrolysis (spontaneous), spontaneous (no gene).
- H2O + XTP -> H+ + Diphosphate + Xanthosine 5'-phosphate in the cytosol. Nucleoside triphosphate pyrophosphorylase (xtp) (EC 3.6.1.66), encoded by WP_091435131.1.
- H2O + Xanthosine 5'-phosphate -> Phosphate + Xanthosine in the cytosol. 5'-nucleotidase (XMP) (EC 3.1.3.5), encoded by WP_091437479.1.
- GTP -> 3',5'-Cyclic GMP + Diphosphate in the cytosol. Guanylate cyclase (EC 4.6.1.2), encoded by WP_091442941.1 or WP_091445182.1.
- 3',5'-Cyclic GMP + H2O -> GMP + H+ in the cytosol. 3',5'-cyclic-nucleotide phosphodiesterase (EC 3.1.4.35), encoded by WP_091435409.1.
- H2O + 5-Phosphoguanylyl(3->5)guanosine -> 2 GMP + H+ in the cytosol. Linear diguanylate phosphodiesterase, no gene assigned.
- ATP + GDP <-> ADP + GTP in the cytosol. Nucleoside-diphosphate kinase (ATP:GDP) (EC 2.7.4.6), encoded by WP_091442535.1.
- ATP + UDP <-> ADP + UTP in the cytosol. Nucleoside-diphosphate kinase (ATP:UDP) (EC 2.7.4.6), encoded by WP_091442535.1.
- H2O + UTP -> H+ + Diphosphate + UMP in the cytosol. Nucleoside triphosphate pyrophosphorylase (utp) (EC 3.6.1.8), encoded by WP_091434778.1.
- ATP + H+ + Nicotinate D-ribonucleotide <-> Deamino-NAD+ + Diphosphate in the cytosol. Nicotinate-nucleotide adenylyltransferase (EC 2.7.7.18), encoded by WP_091442457.1.
- CMP + H2O -> Cytidine + Phosphate in the cytosol. 5'-nucleotidase (CMP) (EC 3.1.3.91), encoded by WP_091437479.1.
- Cytidine + H+ + H2O -> Ammonium + Uridine in the cytosol. Cytidine deaminase (EC 3.5.4.5), encoded by WP_091434610.1.
- ATP + Cytidine -> ADP + CMP + H+ in the cytosol. ATP:cytidine 5'-phosphotransferase (EC 2.7.1.48), encoded by WP_091443429.1.
- Cytidine + GTP -> CMP + GDP + H+ in the cytosol. Cytidine kinase (GTP) (EC 2.7.1.48), encoded by WP_091443429.1.
- AMP + H2O -> Adenosine + Phosphate in the cytosol. 5'-nucleotidase (AMP) (EC 3.1.3.5), encoded by WP_091437479.1.
- Adenosine + H+ + H2O -> Inosine + Ammonium in the cytosol. Adenosine deaminase (EC 3.5.4.4), encoded by WP_091434615.1 or WP_091436445.1.
- Adenosine + ATP -> ADP + AMP + H+ in the cytosol. Adenosine kinase (EC 2.7.1.74), encoded by WP_007073015.1 or WP_091441358.1.
- GTP + H2O -> GDP + H+ + Phosphate in the cytosol. Nucleoside-triphosphatase (GTP) (EC 3.6.5.6), encoded by WP_091447280.1.
- GTP + H2O -> GMP + H+ + Diphosphate in the cytosol. Nucleoside triphosphate pyrophosphorylase (gtp) (EC 3.6.1.8), encoded by WP_091434778.1 or WP_091438856.1 or WP_091443722.1.
- ATP + H2O -> AMP + H+ + Diphosphate in the cytosol. Nucleoside triphosphate pyrophosphorylase (atp) (EC 3.6.1.8), encoded by WP_091434778.1.
- GTP + H2O -> Guanosine + Inorganic triphosphate in the cytosol. Nucleoside triphosphate tripolyhydrolase, encoded by WP_091447060.1.
- ADP + Reduced thioredoxin -> DADP + H2O + Oxidized thioredoxin in the cytosol. Ribonucleoside-diphosphate reductase (ADP) (EC 1.17.4.1), encoded by WP_091432453.1 or WP_091434492.1 or (WP_091437482.1 and WP_091437486.1).
- ATP + DAMP <-> ADP + DADP in the cytosol. Deoxyadenylate kinase (EC 2.7.4.3), encoded by WP_007073015.1 or WP_091432439.1.
- ATP + DADP <-> ADP + DATP in the cytosol. Nucleoside-diphosphate kinase (ATP:dADP) (EC 2.7.4.6), encoded by WP_091442535.1.
- DATP + H+ + H2O -> DITP + Ammonium in the cytosol. DATP amine hydrolysis (spontaneous), spontaneous (no gene).
- DITP + H2O -> DIMP + H+ + Diphosphate in the cytosol. Nucleoside triphosphate pyrophosphorylase (ditp) (EC 3.6.1.66), encoded by WP_091435131.1.
- DIMP + H2O -> Deoxyinosine + Phosphate in the cytosol. 5'-nucleotidase (dIMP), encoded by WP_091437479.1.
- DATP + H2O -> DAMP + H+ + Diphosphate in the cytosol. Nucleoside triphosphate pyrophosphorylase (datp) (EC 3.6.1.19), encoded by WP_091434778.1.
- DAMP + H2O -> Deoxyadenosine + Phosphate in the cytosol. 5'-nucleotidase (dAMP) (EC 3.1.3.89), encoded by WP_091437479.1.
- Deoxyadenosine + H+ + H2O -> Deoxyinosine + Ammonium in the cytosol. Deoxyadenosine deaminase (EC 3.5.4.4), encoded by WP_091436445.1.
- GDP + Reduced thioredoxin -> DGDP + H2O + Oxidized thioredoxin in the cytosol. Ribonucleoside-diphosphate reductase (GDP) (EC 1.17.4.1), encoded by WP_091432453.1 or WP_091434492.1 or (WP_091437482.1 and WP_091437486.1).
- ATP + DGMP <-> ADP + DGDP in the cytosol. Deoxyguanylate kinase (dGMP:ATP) (EC 2.7.4.8), encoded by WP_091436638.1.
- ATP + DGDP <-> ADP + DGTP in the cytosol. Nucleoside-diphosphate kinase (ATP:dGDP) (EC 2.7.4.6), encoded by WP_091442535.1.
- DGTP + H2O -> DGMP + H+ + Diphosphate in the cytosol. Nucleoside triphosphate pyrophosphorylase (dgtp) (EC 3.6.1.19), encoded by WP_091434778.1 or WP_091438856.1 or WP_091443722.1.
- DGMP + H2O -> Deoxyguanosine + Phosphate in the cytosol. 5'-nucleotidase (dGMP) (EC 3.1.3.89), encoded by WP_091437479.1.
- DGTP + H2O -> Deoxyguanosine + Inorganic triphosphate in the cytosol. Nucleoside triphosphate tripolyhydrolase (EC 3.1.5.1), encoded by WP_091447060.1.
- Reduced thioredoxin + UDP -> DUDP + H2O + Oxidized thioredoxin in the cytosol. Ribonucleoside-diphosphate reductase (UDP) (EC 1.17.4.1), encoded by WP_091432453.1 or WP_091434492.1 or (WP_091437482.1 and WP_091437486.1).

Genes: WP_091434615.1, WP_091436445.1, WP_007073015.1, WP_091442941.1, WP_091444352.1, WP_091445182.1, WP_091446334.1, WP_091441358.1, WP_077936271.1, WP_091436538.1, WP_091445708.1, WP_091434860.1, WP_091445015.1, WP_091447637.1, WP_091434610.1, WP_091443429.1, WP_091436641.1, WP_091436757.1, WP_091432439.1, WP_091432758.1, WP_091436638.1, WP_091433935.1, WP_091434125.1, WP_091434516.1, WP_091435544.1, WP_091436205.1, WP_091439462.1, WP_091444830.1, WP_091445687.1, WP_091446024.1, WP_091446855.1, WP_091447628.1, WP_091447677.1, WP_091434064.1, WP_091445801.1, WP_091438395.1, WP_091445272.1, WP_091434778.1, WP_091435655.1, WP_091445610.1, WP_091436540.1, WP_091433874.1, WP_091438331.1, WP_091445077.1, WP_091438137.1, WP_091442535.1, WP_091442457.1, WP_091437479.1, WP_091440266.1, WP_091440672.1, WP_091447280.1, WP_091438856.1, WP_091443722.1, WP_091435131.1, WP_091443470.1, WP_091446106.1, WP_091447060.1, WP_091435409.1, WP_091432453.1, WP_091434492.1, WP_091437482.1, WP_091437486.1, WP_091445947.1, WP_091435572.1, WP_091435513.1, WP_091434639.1, WP_091436623.1, WP_091439503.1